Organism: Sorghum bicolor
Source: MapMan bin assignment (PLAZA 5.0)

Genes assigned to this bin (2):
- LOC8057854 (proteasome subunit beta type-6)
- LOC8070706 (proteasome subunit beta type-6)

MapMan bin: Protein homeostasis > ubiquitin-proteasome system > 26S proteasome > 20S core particle > beta-type components > component beta type-1
Identifier: 19.2.5.1.2.1
Parent bin: Protein homeostasis > ubiquitin-proteasome system > 26S proteasome > 20S core particle > beta-type components
